MapMan bin: RNA processing > RNA modification > tRNA methylation > tRNA cytidine-methyltransferase (TRM140)
Species: Setaria italica
Database: MapMan bin assignment (PLAZA 5.0)
Identifier: 16.5.7.13
Parent bin: RNA processing > RNA modification > tRNA methylation

Genes assigned to this bin (1):
- Seita.9G543500
